EMBL GEMs Jeotgalicoccus halophilus CGMCC 1 8911: Reactions with no subsystem
Organism: Jeotgalicoccus halophilus CGMCC 1 8911
9 reactions and 6 genes.

reaction | equation | compartment | EC | gene rule | PMID
Alcohol dehydrogenase (propanol) | NAD+ + 1-Propanol <-> H+ + NADH + Propanal | cytosol | 1.1.1.202 | WP_092596759.1 | -
NAD(P)H-flavin oxidoreductase | Reduced FMN + NADP+ -> FMN + H+ + NADPH | cytosol | 1.5.1.39 | WP_092598147.1 | -
Glutathione peroxidase | Oxidized glutathione + 2 H2O <-> 2 Reduced glutathione + Hydrogen peroxide | extracellular space | - | WP_092595469.1 | -
HOPNTAL3 | 4-Hydroxy-2-oxopentanoate -> Acetaldehyde + Pyruvate | cytosol | 4.1.3.39 | - | -
Acetohydroxy acid isomeroreductase | (S)-2-Acetolactate + H+ + NADPH -> (R)-2,3-Dihydroxy-3-methylbutanoate + NADP+ | cytosol | 1.1.1.86 | WP_092595173.1 | -
Nicotinate phosphoribosyltransferase | Nicotinate D-ribonucleotide + Diphosphate <-> H+ + Nicotinate + 5-Phospho-alpha-D-ribose 1-diphosphate | cytosol | - | WP_092596391.1 | -
Phosphoglycerate mutase | 3-Phospho-D-glycerate <-> D-Glycerate 2-phosphate | cytosol | 5.4.2.12 | WP_092597093.1 | -
SCYSSL | 2 Reduced glutathione + S-Sulfo-L-cysteine <-> L-Cysteine + Oxidized glutathione + H+ + Sulfite | cytosol | - | - | -
Biomass reaction | 0.000215957 10-Formyltetrahydrofolate + 0.497466 L-Alanine + 0.000215957 S-Adenosyl-L-methionine + 0.286451 L-Arginine + 0.233442 L-Asparagine + 0.233442 L-Aspartate + 52.4155 ATP + 0.00504062 Calcium + 0.00504062 Chloride + 0.000557809 CoA + 9.68419e-05 Co2+ + 0.129292 CTP + 0.000686609 Cu2+ + 0.0886878 L-Cysteine + 0.0253397 DATP + 0.0261638 DCTP + 0.0261638 DGTP + 0.0253397 DTTP + 0.000215957 FAD + 0.00650293 Fe2+ + 0.00756142 Fe3+ + 0.254849 L-Glutamine + 0.254849 L-Glutamate + 0.59329 Glycine + 0.208303 GTP + 47.0666 H2O + 0.0917461 L-Histidine + 0.281354 L-Isoleucine + 0.189029 Potassium + 0.436303 L-Leucine + 0.332324 L-Lysine + 0.148832 L-Methionine + 0.00840103 Magnesium + 0.000215957 5,10-Methylenetetrahydrofolate + 0.000669178 Mn2+ + 9.68419e-05 Menaquinol 8 + 0.00177318 NAD+ + 0.000432883 NADP+ + 0.179414 L-Phenylalanine + 0.214074 L-Proline + 0.000215957 Pyridoxal 5'-phosphate + 0.000215957 Riboflavin + 0.208977 L-Serine + 0.004201 Sulfate + 0.000215957 5,6,7,8-Tetrahydrofolate + 0.000215957 Thiamine diphosphate + 0.245675 L-Threonine + 0.0550478 L-Tryptophan + 0.133541 L-Tyrosine + 0.0968419 Undecaprenyl-diphospho-N-acetylmuramoyl-(N-acetylglucosamine)-L-ala-D-glu-meso-2,6-diaminopimeloyl-D-ala-D-ala + 0.139553 UTP + 0.409798 L-Valine + 0.000330231 Zinc -> 52.2462 ADP + 52.2462 H+ + 52.242 Phosphate + 0.749462 Diphosphate | cytosol | - | - | -